# Coenzyme metabolism > chlorophyll metabolism > chlorophyll catabolism > chlorophyllase (CLH)

Organism: Miscanthus sinensis
Source: MapMan bin assignment (PLAZA 5.0)

Genes assigned to this bin (7):
- Misin01G222200
- Misin03G116100
- Misin04G133900
- Misin04G134000
- Misin13G146600
- Misin13G146700
- MisinT121600

Identifier: 7.13.2.1
Parent bin: Coenzyme metabolism > chlorophyll metabolism > chlorophyll catabolism
